Pathway: Streptomycin biosynthesis - Brucella intermedia
KEGG pathway oin00521
Organism: Brucella intermedia (Prokaryotes > Bacteria > Alphaproteobacteria > Brucella)
Derived from the reference map by orthology, which does not show that the pathway is active here.
Class: Metabolism > Biosynthesis of other secondary metabolites

Streptomycin is an aminocyclitol-aminoglycoside antibiotic produced by Streptomyces griseus. Streptomycin consists of aminocyclitol (streptidine), 6-deoxyhexose (streptose), and N-methyl-L-glucosamine moieties, which are formed by independent biosynthetic pathways. All of the moieties are derived from D-glucose. The streptidine moiety is synthesized via myo-inositol, which is then oxidized at C-1 and transaminated to give scyllo-inosamine. After phosphorylation, the compound is transamidinated by arginine. The same procedure is repeated at the C-3 position. The streptose moiety is made from D-glucose via a dTDP-glucose pathway. The exact biosynthetic route for the N-methyl-L-glucosamine moiety is unknown, though the biosynthetic gene cluster have been proposed.

dTDP-L-Rha biosynthesis, Glc-1P => dTDP-L-Rha (module M00793, complete in this genome):
1) D-Glucose 1-phosphate => dTDP-glucose. dTTP + D-Glucose 1-phosphate <=> Diphosphate + dTDP-glucose (R02328, EC 2.7.7.24). Catalysed by glucose-1-phosphate thymidylyltransferase: rfbA (IAR37_05925).
2) dTDP-glucose => dTDP-4-oxo-6-deoxy-D-glucose. dTDP-glucose <=> dTDP-4-oxo-6-deoxy-D-glucose + H2O (R06513, EC 4.2.1.46). Catalysed by dTDP-glucose 4,6-dehydratase: rfbB (IAR37_05935).
3) dTDP-4-oxo-6-deoxy-D-glucose <=> dTDP-4-dehydro-beta-L-rhamnose (R06514, EC 5.1.3.13). Catalysed by dTDP-4-dehydrorhamnose 3,5-epimerase: rfbC (IAR37_05930), rfbC (IAR37_19270).
4) dTDP-4-dehydro-beta-L-rhamnose => dTDP-L-rhamnose. dTDP-L-rhamnose + NADP+ <=> dTDP-4-dehydro-beta-L-rhamnose + NADPH + H+ (R02777, EC 1.1.1.133). Catalysed by dTDP-4-dehydrorhamnose reductase: rfbD (IAR37_05940).

Further reactions:
D-Glucose 1-phosphate <=> D-Glucose 6-phosphate (R08639, EC 5.4.2.2). Catalysed by phosphoglucomutase: IAR37_03005.
1D-myo-Inositol 3-phosphate => myo-Inositol. 1D-myo-Inositol 3-phosphate + H2O <=> myo-Inositol + Orthophosphate (R01187, EC 3.1.3.25). Catalysed by myo-inositol-1(or 4)-monophosphatase: IAR37_00220, IAR37_17095, IAR37_19975.
myo-Inositol => 2,4,6/3,5-Pentahydroxycyclohexanone. myo-Inositol + NAD+ <=> 2,4,6/3,5-Pentahydroxycyclohexanone + NADH + H+ (R01183, EC 1.1.1.18). Catalysed by myo-inositol 2-dehydrogenase / D-chiro-inositol 1-dehydrogenase: iolG (IAR37_17130).
D-Glucose => D-Glucose 6-phosphate. ATP + D-Glucose <=> ADP + D-Glucose 6-phosphate (R00299, EC 2.7.1.2). Catalysed by glucokinase: IAR37_12755.

Other genes on the map:
IAR37_20305: NAD(P)-dependent oxidoreductase

Modules complete in this genome:
dTDP-L-Rha biosynthesis, Glc-1P => dTDP-L-Rha (M00793)
